A KEGG organism pathway
Organism: Cercospora beticola (Eukaryotes > Fungi > Ascomycetes > Dothideomycetes)
The steps and any description are KEGG's general ones. This genome's genes are matched to them by orthology.

Genes
* CB0940_06529: Ras-related C3 botulinum toxin substrate 2 [K04392]
* CB0940_10430: Mitogen-activated protein kinase [K04371; EC 2.7.11.24]
* CB0940_03192: Mitogen-activated protein kinase Hog1 [K04441; EC 2.7.11.24]

The pathway described above: Toll-like receptor signaling pathway - Cercospora beticola
KEGG pathway cbet04620
Class: Organismal Systems > Immune system
